L-arginine biosynthesis in Neolentinus lepideus HHB14362 ss-1

Class: Amino-acid biosynthesis. Proteins placed by automatic annotation (unreviewed entries).

Sub-pathway: N(2)-acetyl-L-ornithine from L-glutamate
Step 1 of 4: amino-acid N-acetyltransferase (EC 2.3.1.1). Genes: NEOLEDRAFT_30015 (A0A165W5V7)
  L-glutamate + acetyl-CoA = N-acetyl-L-glutamate + CoA + H(+) [RHEA:24292]
Step 1 of 4: amino-acid N-acetyltransferase (EC 2.3.1.1); glutamate N-acetyltransferase (EC 2.3.1.35). Genes: NEOLEDRAFT_1065623 (A0A165SIN6)
  L-glutamate + acetyl-CoA = N-acetyl-L-glutamate + CoA + H(+) [RHEA:24292]
  N(2)-acetyl-L-ornithine + L-glutamate = N-acetyl-L-glutamate + L-ornithine [RHEA:15349]

Not placed at a step:
Other members. Genes: NEOLEDRAFT_1142967 (A0A165MSX3), NEOLEDRAFT_1139825 (A0A165PL49), NEOLEDRAFT_1177137 (A0A165TP14)
